Nucleotide metabolism > purines > ribonucleotide (RN) anabolism > aminoimidazole RN synthase
Prasinoderma coloniale, MapMan bin assignment (PLAZA 5.0)

Identifier: 6.1.1.5
Parent bin: Nucleotide metabolism > purines > ribonucleotide (RN) anabolism

Genes assigned to this bin (1):
- PRCOL_00001570
